23S rRNA modification in Rasiella rasia RR4-40

Genome GCF_011044175.1 (Bacteroidota); 6 of 12 orthologous groups present.

- RlmF, 23S rRNA A1618 N6-methylase RlmF (COG3129; EC 2.1.1.181): G5B37_RS02285 (WP_164678438.1, 288 aa)
- RlmH, 23S rRNA pseudoU1915 N3-methylase RlmH (COG1576; EC 2.1.1.177): G5B37_RS14885 (WP_164680802.1, 157 aa)
- RlmK, 23S rRNA G2069 N7-methylase RlmK or C1962 C5-methylase RlmI (COG1092; EC 2.1.1.264): G5B37_RS02110 (WP_164678405.1, 406 aa)
- RlmL, 23S rRNA G2445 N2-methylase RlmL (COG0116; EC 2.1.1.173): G5B37_RS01710 (WP_164678330.1, 385 aa)
- RlmN, 23S rRNA A2503 and tRNA A37 adenine C2-methylase RlmN (COG0820; EC 2.1.1.192): G5B37_RS12630 (WP_164680388.1, 347 aa)
- RluA, 23S rRNA- or tRNA-specific pseudouridine synthase RluA (COG0564; EC 5.4.99.28;EC 5.4.99.29): G5B37_RS01180 (WP_164678233.1, 236 aa), G5B37_RS01690 (WP_164680860.1, 292 aa), G5B37_RS06090 (WP_164679170.1, 346 aa)
Not found in this genome: RlmE (COG0293), RlmJ (COG2961), RlmM (COG2933), RlhA (COG0826), MrnC (COG1939), YhaM (COG3481)
